MapMan bin: Chromatin organisation > nucleosome remodeling > other chromatin remodeling activities > Rad54-like group
Species: Cenchrus purpureus
Database: MapMan bin assignment (PLAZA 5.0)
Identifier: 12.4.8.1
Parent bin: Chromatin organisation > nucleosome remodeling > other chromatin remodeling activities
Child terms with annotated genes: Chromatin organisation > nucleosome remodeling > other chromatin remodeling activities > Rad54-like group > chromatin remodeling factor (RAD54) (1); Chromatin organisation > nucleosome remodeling > other chromatin remodeling activities > Rad54-like group > chromatin remodeling factor (ATRX) (3)

Chromatin organisation > nucleosome remodeling > other chromatin remodeling activities > Rad54-like group > chromatin remodeling factor (RAD54) (1):
- GWHGAORA060836

Chromatin organisation > nucleosome remodeling > other chromatin remodeling activities > Rad54-like group > chromatin remodeling factor (ATRX) (3):
GWHGAORA018176, GWHGAORA018184, GWHGAORA052372
